Isoquinoline alkaloid biosynthesis in Brucella canis (strain ATCC 23365 / NCTC 10854)
Subsystem of Path2Models BMID000000140797, a genome-scale metabolic model of Brucella canis (strain ATCC 23365 / NCTC 10854). It holds 2 reactions and 3 genes.
The model assigns no subsystems; reactions are grouped by the KEGG pathway of their KEGG reaction, so a group may be only a fragment of its pathway. Arrows are two-way because the pipeline did not curate directions.

reaction | equation | compartment | EC | gene rule | PMID
L-tyrosine:2-oxoglutarate aminotransferase | 2-oxoglutarate + L-tyrosine zwitterion <=> 3-(4-hydroxyphenyl)pyruvate + L-glutamate | intracellular | 2.6.1.1, 2.6.1.5, 2.6.1.57, 2.6.1.9 | BCAN_RS06925 or BCAN_RS02940 or hisC | -
L-Tyrosine:oxygen oxidoreductase (deaminating) | H(+) + H2O + dioxygen + L-tyrosine zwitterion <=> H(+) + NH4(+) + 3-(4-hydroxyphenyl)pyruvate + hydrogen peroxide | intracellular | 1.4.3.2 | BCAN_RS02940 or BCAN_RS06925 or hisC | -

Genes: BCAN_RS06925, BCAN_RS02940, hisC